Methylglyoxal degradation in Shewanella denitrificans OS217

Class: Secondary metabolite metabolism. Proteins placed by automatic annotation (unreviewed entries).

Sub-pathway: (R)-lactate from methylglyoxal
Step 1 of 2: lactoylglutathione lyase (EC 4.4.1.5). Genes: Sden_1873 (Q12N20)
  (R)-S-lactoylglutathione = methylglyoxal + glutathione [RHEA:19069]
